One subsystem of AGORA2 Metakosakonia massiliensis JC163, a genome-scale metabolic model of Metakosakonia massiliensis JC163, version 2.01: 13 reactions and 11 genes.
Reactions are grouped by the subsystem they have in other AGORA2 strains.

reaction | equation | compartment | EC | gene rule | PMID
Erythrose 4-phosphate dehydrogenase | D-Erythrose 4-phosphate + H2O + NAD+ <-> 4-Phospho-D-erythronate + 2 H+ + NADH | cytoplasm | 1.2.1.72 | Metakosakonia_massiliensis_JC163.RAST.CDS.1492 or Metakosakonia_massiliensis_JC163.RAST.CDS.2543 or Metakosakonia_massiliensis_JC163.RAST.CDS.2542 | -
Erythronate 4-phosphate (4per) dehydrogenase | 4-Phospho-D-erythronate + NAD+ <-> H+ + NADH + 2-Oxo-3-hydroxy-4-phosphobutanoate | cytoplasm | 1.1.1.290 | Metakosakonia_massiliensis_JC163.RAST.CDS.261 | -
O-Phospho-4-hydroxy-L-threonine:2-oxoglutarate aminotransferase | L-glutamate + 2-Oxo-3-hydroxy-4-phosphobutanoate <-> 2-Oxoglutarate + O-Phospho-4-hydroxy-L-threonine | cytoplasm | 2.6.1.52 | Metakosakonia_massiliensis_JC163.RAST.CDS.1783 | -
4-Hydroxy-L-threonine synthase | H2O + O-Phospho-4-hydroxy-L-threonine -> 4-Hydroxy-L-threonine + phosphate | cytoplasm | 4.2.3.1 | Metakosakonia_massiliensis_JC163.RAST.CDS.3413 | -
NAD-dependent threonine 4-phosphate dehydrogenase | NAD+ + O-Phospho-4-hydroxy-L-threonine <-> 2-Amino-3-oxo-4-phosphonooxybutyrate + H+ + NADH | cytoplasm | 1.1.1.262 | Metakosakonia_massiliensis_JC163.RAST.CDS.3473 or Metakosakonia_massiliensis_JC163.RAST.CDS.1215 | -
pyridoxine 5-phosphate synthase | 3-Amino-2-oxopropyl phosphate + 1-deoxy-D-xylulose 5-phosphate -> 2 H2O + H+ + Pyridoxine 5-phosphate + phosphate | cytoplasm | 2.6.99.2 | Metakosakonia_massiliensis_JC163.RAST.CDS.24 | -
Pyridoxine 5-Phosphate Oxidase | O2 + Pyridoxine 5-phosphate -> Hydrogen peroxide + Pyridoxal 5-phosphate | cytoplasm | 1.4.3.5 | Metakosakonia_massiliensis_JC163.RAST.CDS.1371 | -
pyridoxine 5-phosphate oxidase (anaerboic | NAD+ + Pyridoxine 5-phosphate -> H+ + NADH + Pyridoxal 5-phosphate | cytoplasm | 1.4.3.5 | - | -
Pyridoxine biosynthesis glutamine amidotransferase | Glyceraldehyde 3-phosphate + L-glutamine + D-ribulose 5-phosphate(2-) -> L-glutamate + 3 H2O + H+ + phosphate + Pyridoxal 5-phosphate | cytoplasm | 2.4.2.- | - | -
Pyridoxamine Kinase | ATP + Pyridoxamine -> ADP + H+ + Pyridoxamine 5-phosphate | cytoplasm | 2.7.1.35 | Metakosakonia_massiliensis_JC163.RAST.CDS.194 | -
Pyridoxamine 5-Phosphate Oxidase | H2O + O2 + Pyridoxamine 5-phosphate -> Hydrogen peroxide + Ammonium + Pyridoxal 5-phosphate | cytoplasm | 1.4.3.5 | Metakosakonia_massiliensis_JC163.RAST.CDS.1371 | -
Pyridoxal Kinase | ATP + Pyridoxal -> ADP + H+ + Pyridoxal 5-phosphate | cytoplasm | 2.7.1.35 | Metakosakonia_massiliensis_JC163.RAST.CDS.194 | -
Pyridoxine Kinase | ATP + Pyridoxine -> ADP + H+ + Pyridoxine 5-phosphate | cytoplasm | 2.7.1.35 | Metakosakonia_massiliensis_JC163.RAST.CDS.194 | -

Subsystem: Vitamin B6 metabolism